MapMan bin: Protein biosynthesis > mRNA quality control > NMD Nonsense-Mediated Decay > effector protein (UPF1)
Species: Petunia axillaris
Database: MapMan bin assignment (PLAZA 5.0)
Identifier: 17.3.2.3
Parent bin: Protein biosynthesis > mRNA quality control > NMD Nonsense-Mediated Decay

Genes assigned to this bin (2):
- Peaxi162Scf00102g00730
- Peaxi162Scf00084g00613
